Clusters of the STRING functional association network
Organism: Streptomyces celluloflavus
Each line gives the genes, then the name.

GCA_000720995_02711, GCA_000720995_02712, GCA_000720995_02713, GCA_000720995_02714, GCA_000720995_02715 -> Glucan biosynthetic process, and 1,4-alpha-oligoglucan phosphorylase activity
GCA_000720995_01424, GCA_000720995_04112, GCA_000720995_04452, GCA_000720995_04453, GCA_000720995_05260 -> Haloacid dehalogenase-like hydrolase, and Haloacid dehalogenase-like hydrolase
GCA_000720995_00003, GCA_000720995_00490, GCA_000720995_00850, GCA_000720995_00921, GCA_000720995_01445, GCA_000720995_02107, GCA_000720995_02123, GCA_000720995_02384, GCA_000720995_02670, GCA_000720995_02906, GCA_000720995_04058, GCA_000720995_04167, GCA_000720995_04440, GCA_000720995_05751, GCA_000720995_05880, GCA_000720995_05884, GCA_000720995_07231, GCA_000720995_07390 -> Amino acid permease, and Alpha-amylase domain
GCA_000720995_00490, GCA_000720995_00921, GCA_000720995_01445, GCA_000720995_02107, GCA_000720995_02123, GCA_000720995_02384, GCA_000720995_02906, GCA_000720995_04058, GCA_000720995_04440, GCA_000720995_05751, GCA_000720995_05880, GCA_000720995_05884, GCA_000720995_07231 -> Alpha-amylase domain, and Amino acid permease
GCA_000720995_00490, GCA_000720995_00921, GCA_000720995_01445, GCA_000720995_02123, GCA_000720995_02384, GCA_000720995_04440, GCA_000720995_05751 -> Amino acid permease, and Alpha-amylase domain
GCA_000720995_01832, GCA_000720995_01833, GCA_000720995_01834, GCA_000720995_01835, GCA_000720995_01836 -> Methionine adenosyltransferase activity, and Hexosyltransferase activity
GCA_000720995_00223, GCA_000720995_01509, GCA_000720995_04768, GCA_000720995_04920, GCA_000720995_05547 -> Zinc-binding dehydrogenase
GCA_000720995_01727, GCA_000720995_01728, GCA_000720995_01730, GCA_000720995_01731, GCA_000720995_01732, GCA_000720995_01733 -> Mixed, incl. NAD+ kinase activity, and phospho-N-acetylmuramoyl-pentapeptide-transferase activity
GCA_000720995_06722, GCA_000720995_06888, GCA_000720995_06889, GCA_000720995_06890, GCA_000720995_06891 -> Mixed, incl. Methyltransferase domain, and Methionine biosynthesis protein MetW
GCA_000720995_00594, GCA_000720995_00596, GCA_000720995_00597, GCA_000720995_00598, GCA_000720995_00599, GCA_000720995_01379, GCA_000720995_05808, GCA_000720995_05809, GCA_000720995_06854, GCA_000720995_06856 -> Mixed, incl. Queuosine metabolic process, and Xenobiotic transport
GCA_000720995_00594, GCA_000720995_00596, GCA_000720995_00597, GCA_000720995_00598, GCA_000720995_00599 -> Mixed, incl. Queuosine metabolic process, and Glycosyl transferase 4-like domain
GCA_000720995_00002, GCA_000720995_00068, GCA_000720995_01137, GCA_000720995_01138, GCA_000720995_01139, GCA_000720995_01959, GCA_000720995_01960, GCA_000720995_01962, GCA_000720995_01963, GCA_000720995_01964, GCA_000720995_01965, GCA_000720995_01966, GCA_000720995_01967, GCA_000720995_01968, GCA_000720995_01969, GCA_000720995_01970, GCA_000720995_01971, GCA_000720995_01972, GCA_000720995_01973, GCA_000720995_01976, GCA_000720995_01977, GCA_000720995_02392, GCA_000720995_02395, GCA_000720995_03270, GCA_000720995_03271, GCA_000720995_03273, GCA_000720995_03274, GCA_000720995_04918 -> Mostly uncharacterized, incl. Glucarate metabolic process, and Metallo-beta-lactamase superfamily
GCA_000720995_00002, GCA_000720995_01959, GCA_000720995_01960, GCA_000720995_01962, GCA_000720995_01963, GCA_000720995_01964, GCA_000720995_01969, GCA_000720995_01970, GCA_000720995_01971, GCA_000720995_01972, GCA_000720995_01973, GCA_000720995_01976, GCA_000720995_01977 -> Mostly uncharacterized, incl. HIT domain, and OsmC-like protein
GCA_000720995_01969, GCA_000720995_01970, GCA_000720995_01971, GCA_000720995_01972, GCA_000720995_01973, GCA_000720995_01976, GCA_000720995_01977 -> Mixed, incl. HIT domain, and OsmC-like protein
GCA_000720995_01959, GCA_000720995_01960, GCA_000720995_01962, GCA_000720995_01963, GCA_000720995_01964 -> Mixed, incl. Cytidine deamination, and Family 4 glycosyl hydrolase
GCA_000720995_00068, GCA_000720995_01137, GCA_000720995_01138, GCA_000720995_01139, GCA_000720995_01965, GCA_000720995_01966, GCA_000720995_01967, GCA_000720995_01968, GCA_000720995_02392, GCA_000720995_02395, GCA_000720995_04918 -> Mixed, incl. Glucarate metabolic process, and Cell outer membrane
GCA_000720995_01137, GCA_000720995_01138, GCA_000720995_01139, GCA_000720995_01967, GCA_000720995_04918 -> Glucarate metabolic process, and Peptidase dimerisation domain
GCA_000720995_00008, GCA_000720995_00058, GCA_000720995_00207, GCA_000720995_00224, GCA_000720995_00227, GCA_000720995_00305, GCA_000720995_00664, GCA_000720995_00739, GCA_000720995_00801, GCA_000720995_00839, GCA_000720995_00910, GCA_000720995_00958, GCA_000720995_01216, GCA_000720995_01517, GCA_000720995_01522, GCA_000720995_01563, GCA_000720995_01816, GCA_000720995_01918, GCA_000720995_01956, GCA_000720995_02489, GCA_000720995_03035, GCA_000720995_03056, GCA_000720995_03257, GCA_000720995_03494, GCA_000720995_03589, GCA_000720995_03590, GCA_000720995_03591, GCA_000720995_03592, GCA_000720995_03593, GCA_000720995_03595, GCA_000720995_04188, GCA_000720995_04417, GCA_000720995_04437, GCA_000720995_05086, GCA_000720995_05503, GCA_000720995_05587, GCA_000720995_05667, GCA_000720995_05669, GCA_000720995_05680, GCA_000720995_06080, GCA_000720995_06204, GCA_000720995_06207, GCA_000720995_06418, GCA_000720995_06481, GCA_000720995_06765, GCA_000720995_06930, GCA_000720995_07077 -> Mixed, incl. FAD binding, and Methyltransferase domain
GCA_000720995_00008, GCA_000720995_00058, GCA_000720995_00207, GCA_000720995_00224, GCA_000720995_00227, GCA_000720995_00305, GCA_000720995_00664, GCA_000720995_00739, GCA_000720995_00801, GCA_000720995_00839, GCA_000720995_00910, GCA_000720995_00958, GCA_000720995_01216, GCA_000720995_01517, GCA_000720995_01522, GCA_000720995_01563, GCA_000720995_01816, GCA_000720995_01918, GCA_000720995_01956, GCA_000720995_02489, GCA_000720995_03035, GCA_000720995_03056, GCA_000720995_03257, GCA_000720995_03494, GCA_000720995_04188, GCA_000720995_04417, GCA_000720995_04437, GCA_000720995_05086, GCA_000720995_05503, GCA_000720995_05587, GCA_000720995_05667, GCA_000720995_05669, GCA_000720995_05680, GCA_000720995_06080, GCA_000720995_06204, GCA_000720995_06207, GCA_000720995_06418, GCA_000720995_06481, GCA_000720995_06765, GCA_000720995_06930, GCA_000720995_07077 -> Mixed, incl. FAD binding, and Methyltransferase domain
GCA_000720995_00008, GCA_000720995_00207, GCA_000720995_00224, GCA_000720995_00305, GCA_000720995_00739, GCA_000720995_00801, GCA_000720995_00839, GCA_000720995_00910, GCA_000720995_00958, GCA_000720995_01216, GCA_000720995_01517, GCA_000720995_01522, GCA_000720995_01816, GCA_000720995_01918, GCA_000720995_01956, GCA_000720995_03035, GCA_000720995_03056, GCA_000720995_03257, GCA_000720995_03494, GCA_000720995_04188, GCA_000720995_04437, GCA_000720995_05086, GCA_000720995_05503, GCA_000720995_05667, GCA_000720995_05669, GCA_000720995_05680, GCA_000720995_06080, GCA_000720995_06204, GCA_000720995_06207, GCA_000720995_06418, GCA_000720995_06481, GCA_000720995_06765, GCA_000720995_06930, GCA_000720995_07077 -> FAD binding, and Methyltransferase domain
GCA_000720995_00008, GCA_000720995_00207, GCA_000720995_00224, GCA_000720995_00305, GCA_000720995_00739, GCA_000720995_00801, GCA_000720995_00839, GCA_000720995_00910, GCA_000720995_01517, GCA_000720995_01522, GCA_000720995_01816, GCA_000720995_01956, GCA_000720995_03035, GCA_000720995_03257, GCA_000720995_03494, GCA_000720995_04188, GCA_000720995_04437, GCA_000720995_05086, GCA_000720995_05503, GCA_000720995_05667, GCA_000720995_05669, GCA_000720995_05680, GCA_000720995_06080, GCA_000720995_06204, GCA_000720995_06418, GCA_000720995_06481, GCA_000720995_06765, GCA_000720995_06930, GCA_000720995_07077 -> FAD binding, and Methyltransferase domain
GCA_000720995_00008, GCA_000720995_00207, GCA_000720995_00224, GCA_000720995_00305, GCA_000720995_00739, GCA_000720995_00801, GCA_000720995_00839, GCA_000720995_00910, GCA_000720995_01517, GCA_000720995_01522, GCA_000720995_01816, GCA_000720995_01956, GCA_000720995_03035, GCA_000720995_04188, GCA_000720995_04437, GCA_000720995_05086, GCA_000720995_06080, GCA_000720995_06204, GCA_000720995_06418, GCA_000720995_06481, GCA_000720995_06765, GCA_000720995_07077 -> FAD binding, and Methyltransferase domain
GCA_000720995_00008, GCA_000720995_00224, GCA_000720995_00801, GCA_000720995_01816, GCA_000720995_01956, GCA_000720995_03035, GCA_000720995_04188, GCA_000720995_04437, GCA_000720995_05086, GCA_000720995_06204, GCA_000720995_06418, GCA_000720995_06765 -> FAD binding, and Methyltransferase domain
GCA_000720995_00224, GCA_000720995_00801, GCA_000720995_03035, GCA_000720995_04188, GCA_000720995_04437, GCA_000720995_06765 -> Mixed, incl. Methyltransferase small domain, and FAD binding domain
GCA_000720995_00009, GCA_000720995_00010, GCA_000720995_00272, GCA_000720995_00323, GCA_000720995_00658, GCA_000720995_00659, GCA_000720995_00779, GCA_000720995_00870, GCA_000720995_01008, GCA_000720995_01494, GCA_000720995_01553, GCA_000720995_01554, GCA_000720995_01562, GCA_000720995_01647, GCA_000720995_01704, GCA_000720995_01875, GCA_000720995_01946, GCA_000720995_02252, GCA_000720995_02675, GCA_000720995_02676, GCA_000720995_02808, GCA_000720995_03088, GCA_000720995_03568, GCA_000720995_03570, GCA_000720995_03597, GCA_000720995_03599, GCA_000720995_03930, GCA_000720995_04115, GCA_000720995_04504, GCA_000720995_04641, GCA_000720995_04652, GCA_000720995_04721, GCA_000720995_04992, GCA_000720995_04995, GCA_000720995_04997, GCA_000720995_04998, GCA_000720995_05117, GCA_000720995_05275, GCA_000720995_05425, GCA_000720995_05458, GCA_000720995_05922, GCA_000720995_05931, GCA_000720995_06145, GCA_000720995_06370, GCA_000720995_06427, GCA_000720995_06549, GCA_000720995_06601, GCA_000720995_06608, GCA_000720995_06813, GCA_000720995_06858, GCA_000720995_06876, GCA_000720995_06957, GCA_000720995_07278, GCA_000720995_07279, GCA_000720995_07280, GCA_000720995_07282, GCA_000720995_07332 -> Mixed, incl. Cytochrome P450, and Subtilase family
GCA_000720995_00207, GCA_000720995_00305, GCA_000720995_00739, GCA_000720995_00839, GCA_000720995_00910, GCA_000720995_01517, GCA_000720995_01522, GCA_000720995_06080, GCA_000720995_06481, GCA_000720995_07077 -> Mixed, incl. FAD binding domain, and Thiopurine S-methyltransferase (TPMT)
GCA_000720995_00305, GCA_000720995_00739, GCA_000720995_00910, GCA_000720995_01517, GCA_000720995_07077 -> Tetracycline biosynthesis, and Thiopurine S-methyltransferase (TPMT)
GCA_000720995_00272, GCA_000720995_00323, GCA_000720995_00658, GCA_000720995_00659, GCA_000720995_00870, GCA_000720995_01008, GCA_000720995_01494, GCA_000720995_01553, GCA_000720995_01554, GCA_000720995_01562, GCA_000720995_01647, GCA_000720995_01704, GCA_000720995_01875, GCA_000720995_01946, GCA_000720995_02675, GCA_000720995_02676, GCA_000720995_02808, GCA_000720995_03088, GCA_000720995_03568, GCA_000720995_03570, GCA_000720995_03597, GCA_000720995_03599, GCA_000720995_03930, GCA_000720995_04115, GCA_000720995_04504, GCA_000720995_04641, GCA_000720995_04652, GCA_000720995_04721, GCA_000720995_04992, GCA_000720995_04995, GCA_000720995_04997, GCA_000720995_04998, GCA_000720995_05117, GCA_000720995_05275, GCA_000720995_05425, GCA_000720995_05458, GCA_000720995_05922, GCA_000720995_05931, GCA_000720995_06145, GCA_000720995_06370, GCA_000720995_06427, GCA_000720995_06549, GCA_000720995_06601, GCA_000720995_06608, GCA_000720995_06813, GCA_000720995_06858, GCA_000720995_06876, GCA_000720995_06957, GCA_000720995_07278, GCA_000720995_07332 -> Mixed, incl. Cytochrome P450, and Subtilase family
GCA_000720995_00058, GCA_000720995_00664, GCA_000720995_01563, GCA_000720995_02489, GCA_000720995_05587 -> Mycolic acid cyclopropane synthetase, and Methyltransferase domain
GCA_000720995_03589, GCA_000720995_03590, GCA_000720995_03591, GCA_000720995_03592, GCA_000720995_03593, GCA_000720995_03595 -> Mixed, incl. Staurosporine biosynthesis, and Flavin containing amine oxidoreductase
GCA_000720995_00272, GCA_000720995_00323, GCA_000720995_00658, GCA_000720995_00659, GCA_000720995_00870, GCA_000720995_01008, GCA_000720995_01494, GCA_000720995_01553, GCA_000720995_01554, GCA_000720995_01562, GCA_000720995_01647, GCA_000720995_01704, GCA_000720995_01875, GCA_000720995_02675, GCA_000720995_02676, GCA_000720995_02808, GCA_000720995_03088, GCA_000720995_03570, GCA_000720995_03597, GCA_000720995_03599, GCA_000720995_03930, GCA_000720995_04115, GCA_000720995_04504, GCA_000720995_04652, GCA_000720995_04721, GCA_000720995_04992, GCA_000720995_04995, GCA_000720995_04998, GCA_000720995_05117, GCA_000720995_05275, GCA_000720995_05425, GCA_000720995_05922, GCA_000720995_05931, GCA_000720995_06145, GCA_000720995_06370, GCA_000720995_06427, GCA_000720995_06549, GCA_000720995_06608, GCA_000720995_06813, GCA_000720995_06858, GCA_000720995_06876, GCA_000720995_06957, GCA_000720995_07278, GCA_000720995_07332 -> Mixed, incl. Cytochrome P450, and Subtilase family
GCA_000720995_01245, GCA_000720995_01442, GCA_000720995_01451, GCA_000720995_04473, GCA_000720995_04814, GCA_000720995_05077, GCA_000720995_05078, GCA_000720995_05079, GCA_000720995_05427, GCA_000720995_05968, GCA_000720995_05997, GCA_000720995_05998, GCA_000720995_05999, GCA_000720995_06760, GCA_000720995_06926 -> Mixed, incl. Trypsin-like serine protease, and Short repeats of unknown function
GCA_000720995_01245, GCA_000720995_01442, GCA_000720995_01451, GCA_000720995_04473, GCA_000720995_04814, GCA_000720995_05968, GCA_000720995_06760 -> Trypsin-like serine protease, and Domain present in PSD-95, Dlg, and ZO-1/2.
GCA_000720995_00272, GCA_000720995_00323, GCA_000720995_00658, GCA_000720995_00659, GCA_000720995_00870, GCA_000720995_01008, GCA_000720995_01494, GCA_000720995_01553, GCA_000720995_01554, GCA_000720995_01562, GCA_000720995_01647, GCA_000720995_01704, GCA_000720995_01875, GCA_000720995_02675, GCA_000720995_02676, GCA_000720995_03088, GCA_000720995_03570, GCA_000720995_03597, GCA_000720995_03599, GCA_000720995_04115, GCA_000720995_04504, GCA_000720995_04652, GCA_000720995_04992, GCA_000720995_04995, GCA_000720995_04998, GCA_000720995_05117, GCA_000720995_05275, GCA_000720995_05922, GCA_000720995_05931, GCA_000720995_06145, GCA_000720995_06370, GCA_000720995_06549, GCA_000720995_06608, GCA_000720995_06813, GCA_000720995_06858, GCA_000720995_06876, GCA_000720995_06957, GCA_000720995_07332 -> Mixed, incl. Cytochrome P450, and Subtilase family
GCA_000720995_00722, GCA_000720995_00723, GCA_000720995_00724, GCA_000720995_00725, GCA_000720995_01552 -> Biotin biosynthesis, and 8-amino-7-oxononanoate synthase activity
GCA_000720995_00272, GCA_000720995_00658, GCA_000720995_00659, GCA_000720995_00870, GCA_000720995_01008, GCA_000720995_01494, GCA_000720995_01553, GCA_000720995_01554, GCA_000720995_01562, GCA_000720995_01647, GCA_000720995_01704, GCA_000720995_01875, GCA_000720995_02675, GCA_000720995_02676, GCA_000720995_03088, GCA_000720995_03570, GCA_000720995_03597, GCA_000720995_04652, GCA_000720995_04995, GCA_000720995_04998, GCA_000720995_05117, GCA_000720995_05922, GCA_000720995_06145, GCA_000720995_06370, GCA_000720995_06549, GCA_000720995_06858, GCA_000720995_06876, GCA_000720995_06957, GCA_000720995_07332 -> Mixed, incl. Cytochrome P450, and Acid phosphatase homologues
GCA_000720995_05452, GCA_000720995_05453, GCA_000720995_05454, GCA_000720995_06905, GCA_000720995_06907 -> Mixed, incl. L-threonine transmembrane transporter activity, and Tetracycline biosynthesis
GCA_000720995_00272, GCA_000720995_00658, GCA_000720995_00659, GCA_000720995_00870, GCA_000720995_01008, GCA_000720995_01494, GCA_000720995_01553, GCA_000720995_01554, GCA_000720995_01562, GCA_000720995_01647, GCA_000720995_02675, GCA_000720995_02676, GCA_000720995_03088, GCA_000720995_03570, GCA_000720995_04652, GCA_000720995_04998, GCA_000720995_05117, GCA_000720995_05922, GCA_000720995_06145, GCA_000720995_06370, GCA_000720995_06858, GCA_000720995_06876, GCA_000720995_06957 -> Mixed, incl. Cytochrome P450, and Acid phosphatase homologues
GCA_000720995_04327, GCA_000720995_04328, GCA_000720995_04329, GCA_000720995_04331, GCA_000720995_04332 -> Mixed, incl. Adenosylhomocysteinase activity, and Glycerolipid catabolic process
GCA_000720995_00980, GCA_000720995_00981, GCA_000720995_00982, GCA_000720995_00983, GCA_000720995_03811 -> Mixed, incl. DinB superfamily, and NAD(P)-binding Rossmann-like domain
